Organism: Bartonella rattimassiliensis 15908. Proteins placed by automatic annotation (unreviewed entries).

Sub-pathway: (S)-tetrahydrodipicolinate from L-aspartate
Step 1 of 4: aspartate kinase (EC 2.7.2.4). Genes: MCY_00594 (J1JPL4)
  L-aspartate + ATP = 4-phospho-L-aspartate + ADP [RHEA:23776]
Step 2 of 4: aspartate-semialdehyde dehydrogenase (EC 1.2.1.11). Genes: asd (MCY_01427, J1JKV5)
  L-aspartate 4-semialdehyde + phosphate + NADP(+) = 4-phospho-L-aspartate + NADPH + H(+) [RHEA:24284]
Step 3 of 4: 4-hydroxy-tetrahydrodipicolinate synthase (EC 4.3.3.7). Genes: dapA (MCY_00733, J0QU37)
  L-aspartate 4-semialdehyde + pyruvate = (2S,4S)-4-hydroxy-2,3,4,5-tetrahydrodipicolinate + H2O + H(+) [RHEA:34171]
Step 4 of 4: 4-hydroxy-tetrahydrodipicolinate reductase (EC 1.17.1.8). Genes: dapB (MCY_01650, J0Z576)
  (S)-2,3,4,5-tetrahydrodipicolinate + NAD(+) + H2O = (2S,4S)-4-hydroxy-2,3,4,5-tetrahydrodipicolinate + NADH + H(+) [RHEA:35323]
  (S)-2,3,4,5-tetrahydrodipicolinate + NADP(+) + H2O = (2S,4S)-4-hydroxy-2,3,4,5-tetrahydrodipicolinate + NADPH + H(+) [RHEA:35331]

Sub-pathway: LL-2,6-diaminopimelate from (S)-tetrahydrodipicolinate (succinylase route)
Step 1 of 3: 2,3,4,5-tetrahydropyridine-2,6-dicarboxylate N-succinyltransferase (EC 2.3.1.117). Genes: dapD (MCY_01030, J0QR13)
  (S)-2,3,4,5-tetrahydrodipicolinate + succinyl-CoA + H2O = (S)-2-succinylamino-6-oxoheptanedioate + CoA [RHEA:17325]
Step 3 of 3: succinyl-diaminopimelate desuccinylase (EC 3.5.1.18). Genes: dapE (MCY_01010, J0QQZ9)
  N-succinyl-(2S,6S)-2,6-diaminopimelate + H2O = (2S,6S)-2,6-diaminopimelate + succinate [RHEA:22608]

Sub-pathway: DL-2,6-diaminopimelate from LL-2,6-diaminopimelate
Step 1 of 1: diaminopimelate epimerase (EC 5.1.1.7). Genes: dapF (MCY_00954, J0ZBX2)
  (2S,6S)-2,6-diaminopimelate = meso-2,6-diaminopimelate [RHEA:15393]

Sub-pathway: L-lysine from DL-2,6-diaminopimelate
Step 1 of 1: diaminopimelate decarboxylase (EC 4.1.1.20). Genes: lysA (MCY_00239, J1JRR2)
  meso-2,6-diaminopimelate + H(+) = L-lysine + CO2 [RHEA:15101]

Pathway: L-lysine biosynthesis via DAP pathway (amino-acid biosynthesis) in Bartonella rattimassiliensis 15908.
